Heme A biosynthesis in Alkalicoccobacillus porphyridii

Class: Porphyrin-containing compound metabolism. Proteins placed by automatic annotation (unreviewed entries).

Sub-pathway: heme A from heme O
Step 1 of 1: heme a synthase (EC 1.17.99.9). Genes: ctaA (FN960_10795, A0A553ZXW2)
  Fe(II)-heme o + 2 A + H2O = Fe(II)-heme a + 2 AH2 [RHEA:63388]
